L-leucine biosynthesis in Xenorhabdus szentirmaii DSM 16338

Class: Amino-acid biosynthesis. Proteins placed by automatic annotation (unreviewed entries).

Sub-pathway: L-leucine from 3-methyl-2-oxobutanoate
Step 1 of 4: 2-isopropylmalate synthase (EC 2.3.3.13). Genes: leuA (XSR1_80043, W1J671)
  3-methyl-2-oxobutanoate + acetyl-CoA + H2O = (2S)-2-isopropylmalate + CoA + H(+) [RHEA:21524]
Step 2 of 4: 3-isopropylmalate dehydratase (EC 4.2.1.33). Genes: leuD (XSR1_80046, W1J6Q7), leuC (XSR1_80045, W1J7T1)
  (2R,3S)-3-isopropylmalate = (2S)-2-isopropylmalate [RHEA:32287]
Step 3 of 4: 3-isopropylmalate dehydrogenase (EC 1.1.1.85). Genes: leuB (XSR1_80044, W1J498)
  (2R,3S)-3-isopropylmalate + NAD(+) = 4-methyl-2-oxopentanoate + CO2 + NADH [RHEA:32271]
Step 4 of 4: branched-chain-amino-acid transaminase (EC 2.6.1.42). Genes: ilvE (XSR1_90003, W1J829)
  L-isoleucine + 2-oxoglutarate = (S)-3-methyl-2-oxopentanoate + L-glutamate [RHEA:24801]
  L-valine + 2-oxoglutarate = 3-methyl-2-oxobutanoate + L-glutamate [RHEA:24813]
  L-leucine + 2-oxoglutarate = 4-methyl-2-oxopentanoate + L-glutamate [RHEA:18321]
